Organism: Melioribacter roseus P3M-2. Proteins placed by automatic annotation (unreviewed entries).

Sub-pathway: protoheme from protoporphyrin-IX
Step 1 of 1: protoporphyrin ferrochelatase (EC 4.98.1.1); coproporphyrin ferrochelatase (EC 4.99.1.9). Genes: hemH (MROS_0607, I6Z3X5)
  heme b + 2 H(+) = protoporphyrin IX + Fe(2+) [RHEA:22584]
  Fe-coproporphyrin III + 2 H(+) = coproporphyrin III + Fe(2+) [RHEA:49572]

Not placed at a step:
Member: coproporphyrinogen III oxidase (coproporphyrin-forming) (EC 1.3.3.15). Genes: MROS_0605 (I6ZXR8)
  coproporphyrinogen III + 3 O2 = coproporphyrin III + 3 H2O2 [RHEA:43436]

Pathway: protoheme biosynthesis (porphyrin-containing compound metabolism) in Melioribacter roseus P3M-2.
